One subsystem of EMBL GEMs Oxobacter pfennigii DSM 3222, a genome-scale metabolic model of Oxobacter pfennigii DSM 3222: 14 reactions and 16 genes.
The model file names no subsystems; reactions are grouped by the subsystem or pathway that their identifiers have in BiGG, VMH, KEGG or MetaCyc, so a group may be only a fragment of its pathway.

1. Allantoate amidinohydrolase  reversible, EC 3.5.3.4
   Allantoate + H2O <-> (-)-Ureidoglycolate + Urea  (cytosol)
   Genes: WP_054874216.1

2. N-Formyl-L-glutamate amidohydrolase, EC 3.5.1.68
   H2O + N-Formyl-L-glutamate -> Formate + L-Glutamate + 2 H+  (cytosol)

3. Histidinol-phosphate transaminase, EC 2.6.1.9
   L-Glutamate + 3-(Imidazol-4-yl)-2-oxopropyl phosphate -> 2-Oxoglutarate + L-Histidinol phosphate  (cytosol)
   Genes: WP_054874516.1

4. Histidinol-phosphatase, EC 3.1.3.15
   H2O + L-Histidinol phosphate -> L-Histidinol + Phosphate  (cytosol)
   Genes: WP_054873276.1 or WP_054873342.1 or WP_083479953.1

5. Histidinol dehydrogenase, EC 1.1.1.23
   H2O + L-Histidinol + 2 NAD+ -> 3 H+ + L-Histidine + 2 NADH  (cytosol)
   Genes: WP_054874652.1

6. Histidase r, EC 4.3.1.3
   L-Histidine -> Ammonium + Urocanate  (cytosol)
   Genes: WP_054874156.1

7. Urocanase, EC 4.2.1.49
   H2O + Urocanate -> 4-Imidazolone-5-propanoate  (cytosol)
   Genes: WP_054876500.1

8. Imidazolonepropionase, EC 3.5.2.7
   H2O + 4-Imidazolone-5-propanoate -> H+ + N-Formimidoyl-L-glutamate  (cytosol)
   Genes: WP_054876702.1

9. 1-(5-phosphoribosyl)-5-[(5-phosphoribosylamino)methylideneamino)imidazole-4-carboxamide isomerase, EC 5.3.1.16
   1-(5-Phosphoribosyl)-5-[(5-phosphoribosylamino)methylideneamino]imidazole-4-carboxamide <-> 5-[(5-phospho-1-deoxyribulos-1-ylamino)methylideneamino]-1-(5-phosphoribosyl)imidazole-4-carboxamide  (cytosol)
   Genes: WP_054874513.1

10. Imidazole-glycerol-3-phosphate synthase, EC 4.1.3.-
   L-Glutamine + 5-[(5-phospho-1-deoxyribulos-1-ylamino)methylideneamino]-1-(5-phosphoribosyl)imidazole-4-carboxamide -> 5-Amino-1-(5-Phospho-D-ribosyl)imidazole-4-carboxamide + D-erythro-1-(Imidazol-4-yl)glycerol 3-phosphate + L-Glutamate + H+  (cytosol)
   Genes: WP_054874512.1 or (WP_054874512.1 and WP_054874514.1)

11. Imidazoleglycerol-phosphate dehydratase, EC 4.2.1.19
   D-erythro-1-(Imidazol-4-yl)glycerol 3-phosphate -> H2O + 3-(Imidazol-4-yl)-2-oxopropyl phosphate  (cytosol)
   Genes: WP_054874515.1

12. Phosphoribosylpyrophosphate synthetase, EC 2.7.6.1
   ATP + Alpha-D-Ribose 5-phosphate <-> AMP + H+ + 5-Phospho-alpha-D-ribose 1-diphosphate  (cytosol)
   Genes: WP_054876543.1

13. ATP phosphoribosyltransferase, EC 2.4.2.17
   ATP + 5-Phospho-alpha-D-ribose 1-diphosphate -> Diphosphate + 1-(5-Phosphoribosyl)-ATP  (cytosol)
   Genes: WP_054874517.1

14. Phosphoribosyl-ATP pyrophosphatase, EC 3.6.1.31
   H2O + 1-(5-Phosphoribosyl)-ATP -> H+ + Diphosphate + 1-(5-Phosphoribosyl)-AMP  (cytosol)
   Genes: WP_054874511.1

Subsystem: Histidine metabolism